Pathway: Two-component system - Phormidium yuhuli
KEGG pathway pyh02020
Organism: Phormidium yuhuli (Prokaryotes > Bacteria > Cyanobacteriota > Phormidium)
Projected from a reference pathway through KEGG orthologs, so not all of it need apply to this organism.
Only part of this genome's gene assignments is listed here.
Class: Environmental Information Processing > Signal transduction

Two-component signal transduction systems enable bacteria to sense, respond, and adapt to changes in their environment or in their intracellular state. Each two-component system consists of a sensor protein-histidine kinase (HK) and a response regulator (RR). In the prototypical two-component pathway, the sensor HK phosphorylates its own conserved His residue in response to a signal(s) in the environment. Subsequently, the phosphoryl group of HK is transferred onto a specific Asp residue on the RR. The activated RR can then effect changes in cellular physiology, often by regulating gene expression. Two-component pathways thus often enable cells to sense and respond to stimuli by inducing changes in transcription.

[Interactions and regulation (reference wiring, genes placed by orthology)]
- Orthophosphate is linked to NEA10_14915 [phoR] (relation type not given).
- Manganese is linked to NEA10_03020 [manS] (relation type not given).
- NEA10_17055 [cheA] activates cheB by phosphorylation.

[Genes]
- NEA10_15915: NAD-dependent malic enzyme [K00027; EC 1.1.1.38]
- NEA10_00545: cytochrome ubiquinol oxidase subunit I [K00425; EC 7.1.1.7]
- cydB (NEA10_00540): cytochrome d ubiquinol oxidase subunit II [K00426; EC 7.1.1.7]
- NEA10_08120: protein-glutamate O-methyltransferase CheR [K00575; EC 2.1.1.80]
- NEA10_18090: tetratricopeptide repeat protein [K00575; EC 2.1.1.80]
- wecB (NEA10_03725): UDP-N-acetylglucosamine 2-epimerase (non-hydrolyzing) [K01791; EC 5.1.3.14]
- glnA (NEA10_06465): type I glutamate--ammonia ligase [K01915; EC 6.3.1.2]
- pstS (NEA10_06110): phosphate transport system substrate-binding protein [K02040]
- NEA10_05215: heme A synthase [K02259; EC 1.17.99.9]
- dnaA (NEA10_10550): chromosomal replication initiator protein DnaA [K02313]
- NEA10_17055: hybrid sensor histidine kinase/response regulator [K03407; EC 2.7.13.3]
- cheB (NEA10_17050): chemotaxis-specific protein-glutamate methyltransferase CheB [K03412; EC 3.1.1.61, 3.5.1.44]
- msrP (NEA10_20160): methionine sulfoxide reductase catalytic subunit [K07147; EC 1.8.-.-]
- NEA10_13220: M15 family metallopeptidase [K07260; EC 3.4.17.14]
- NEA10_14915: HAMP domain-containing histidine kinase [K07636; EC 2.7.13.3]
- NEA10_14870: cell wall metabolism sensor histidine kinase WalK [K07769; EC 2.7.13.3]
- NEA10_00480: histidine kinase [K08479; EC 2.7.13.3]
- NEA10_10570: M15 family metallopeptidase [K08641; EC 3.4.13.22]
- NEA10_07760: fatty acid desaturase [K10255; EC 1.14.19.23, 1.14.19.45]
- NEA10_05070: ATP-binding protein [K11354; EC 2.7.13.3]
- NEA10_08795: ATP-binding protein [K11356; EC 2.7.13.3]
- NEA10_03020: ATP-binding protein [K11520; EC 2.7.13.3]
- NEA10_09710: low molecular weight phosphotyrosine protein phosphatase [K25307; EC 3.1.3.48]
